Reactions with no subsystem in Microvirga flocculans ATCC BAA 817
Subsystem of EMBL GEMs Microvirga flocculans ATCC BAA 817, a genome-scale metabolic model of Microvirga flocculans ATCC BAA 817. It holds 14 reactions and 14 genes.

1. Alcohol dehydrogenase (propanol), EC 1.1.1.202
   NAD+ + 1-Propanol <-> H+ + NADH + Propanal  (cytosol)
   Genes: WP_027315420.1 or WP_027316250.1

2. Arsenate reductase (thioredoxin), EC 1.20.4.4
   Arsenate + Reduced thioredoxin -> Arsenite + H2O + Oxidized thioredoxin  (cytosol)
   Genes: WP_027315811.1

3. 3 hydroxyacyl CoA dehydratase  3 hydroxydodecanoyl CoA
   (S)-3-Hydroxydodecanoyl-CoA <-> H2O + Trans Dodec 2 enoyl CoA  (cytosol)
   Genes: WP_051435296.1

4. Flavodoxin reductase (NADPH), EC 1.19.1.1, 1.19.1.
   H+ + NADPH + Flavodoxin (oxidized) - obsolete -> NADP+ + Flavodoxin (reduced) - obsolete  (cytosol)
   Genes: WP_027315183.1 and WP_084020623.1

5. Glutaredoxin reductase, EC 1.8.4.2
   Glutaredoxin (oxidized) + 2 Reduced glutathione -> Glutaredoxin (reduced) + Oxidized glutathione  (cytosol)
   Genes: WP_027314792.1 or WP_027316247.1

6. SCYSSL
   2 Reduced glutathione + S-Sulfo-L-cysteine <-> L-Cysteine + Oxidized glutathione + H+ + Sulfite  (cytosol)

7. O succinylhomoserine lyase  L cysteine
   L-Cysteine + O-Succinyl-L-homoserine -> H+ + Succinate + L Cystathionine  (cytosol)

8. Cystathionine g lyase
   H2O + L Cystathionine -> 2-Oxobutanoate + L-Cysteine + Ammonium  (cytosol)
   Genes: WP_027317390.1

9. Biomass reaction
   0.000215957 10-Formyltetrahydrofolate + 0.497466 L-Alanine + 0.000215957 S-Adenosyl-L-methionine + 0.286451 L-Arginine + 0.233442 L-Asparagine + 0.233442 L-Aspartate + 52.4155 ATP + 0.00504062 Calcium + 0.00504062 Chloride + 0.000557809 CoA + 9.68419e-05 Co2+ + 0.129292 CTP + 0.000686609 Cu2+ + 0.0886878 L-Cysteine + 0.0253397 DATP + 0.0261638 DCTP + 0.0261638 DGTP + 0.0253397 DTTP + 0.000215957 FAD + 0.00650293 Fe2+ + 0.00756142 Fe3+ + 0.254849 L-Glutamine + 0.254849 L-Glutamate + 0.59329 Glycine + 0.208303 GTP + 47.0666 H2O + 0.0917461 L-Histidine + 0.281354 L-Isoleucine + 0.189029 Potassium + 0.436303 L-Leucine + 0.332324 L-Lysine + 0.148832 L-Methionine + 0.00840103 Magnesium + 0.000215957 5,10-Methylenetetrahydrofolate + 0.000669178 Mn2+ + 9.68419e-05 Menaquinol 8 + 0.00177318 NAD+ + 0.000432883 NADP+ + 0.179414 L-Phenylalanine + 0.214074 L-Proline + 0.000215957 Pyridoxal 5'-phosphate + 0.000215957 Riboflavin + 0.208977 L-Serine + 0.004201 Sulfate + 0.000215957 5,6,7,8-Tetrahydrofolate + 0.000215957 Thiamine diphosphate + 0.245675 L-Threonine + 0.0550478 L-Tryptophan + 0.133541 L-Tyrosine + 0.0968419 Undecaprenyl-diphospho-N-acetylmuramoyl-(N-acetylglucosamine)-L-ala-D-glu-meso-2,6-diaminopimeloyl-D-ala-D-ala + 0.139553 UTP + 0.409798 L-Valine + 0.000330231 Zinc -> 52.2462 ADP + 52.2462 H+ + 52.242 Phosphate + 0.749462 Diphosphate  (cytosol)

10. 3 hydroxyacyl CoA dehydrogenase  acetoacetyl CoA
   Acetoacetyl-CoA + H+ + NADH <-> NAD+ + S 3 Hydroxybutyryl CoA  (cytosol)
   Genes: WP_027314782.1

11. 3 hydroxyacyl CoA dehydratase  3 hydroxybutanoyl CoA
   S 3 Hydroxybutyryl CoA <-> Crotonoyl-CoA + H2O  (cytosol)
   Genes: WP_051435296.1

12. Phosphoglycerate kinase
   3-Phospho-D-glyceroyl phosphate + ADP <-> 3-Phospho-D-glycerate + ATP  (cytosol)
   Genes: WP_027316470.1

13. Phosphoglycerate mutase, EC 5.4.2.12
   3-Phospho-D-glycerate <-> D-Glycerate 2-phosphate  (cytosol)
   Genes: WP_027315170.1 or WP_027316834.1

14. Succinyldiaminopimelate transaminase, EC 2.6.1.17
   L-Glutamate + N-Succinyl-2-L-amino-6-oxoheptanedioate -> 2-Oxoglutarate + N-Succinyl-LL-2,6-diaminoheptanedioate  (cytosol)
   Genes: WP_027316533.1